Purine nucleoside salvage in Streptomyces zinciresistens K42

Class: Purine metabolism. Proteins placed by automatic annotation (unreviewed entries).

Member: purine-nucleoside phosphorylase (EC 2.4.2.1). Genes: SZN_30552 (G2GKR7)
  a purine D-ribonucleoside + phosphate = a purine nucleobase + alpha-D-ribose 1-phosphate [RHEA:19805]
Member: purine-nucleoside phosphorylase (EC 2.4.2.1). Genes: SZN_22881 (G2GGE2)
  a purine 2'-deoxy-D-ribonucleoside + phosphate = a purine nucleobase + 2-deoxy-alpha-D-ribose 1-phosphate [RHEA:36431]
